Organism: Homo sapiens
Evidence: text mining, prediction, high-throughput screens or automatic expansion of pathway diagrams; not curated as such by hand

Text-mined or predicted regulation:
- Transcription factors without a cited paper, each regulates transcription of [this gene product]: BRCA1, EBF1, STAT3, ZBTB33 [ENCODE-proximal]; CTCF, E2F4, EGR1, ETS1, FOS, FOXA1, GATA2, GATA3, HNF4A, TFAP2C, ZNF263 [PAZAR, DoRothEA confidence D]; ETV1 [ReMap, DoRothEA confidence D]

Target: AKAP11
Identifier: Q9UKA4
Protein name: A-kinase anchor protein 11